L-isoleucine biosynthesis in Neiella marina

Class: Amino-acid biosynthesis. Proteins placed by automatic annotation (unreviewed entries).

Sub-pathway: 2-oxobutanoate from L-threonine
Step 1 of 1: threonine ammonia-lyase (EC 4.3.1.19). Genes: ilvA (GCM10011369_02540, A0A8J2U261)
  L-threonine = 2-oxobutanoate + NH4(+) [RHEA:22108]

Sub-pathway: L-isoleucine from 2-oxobutanoate
Step 1 of 4: acetolactate synthase (EC 2.2.1.6). Genes: ilvH (GCM10011369_15600, A0A8J2U4I5), ilvB-1 (GCM10011369_15590, A0A8J2U4M2), GCM10011369_02580 (A0A8J2XMF8)
  2 pyruvate + H(+) = (2S)-2-acetolactate + CO2 [RHEA:25249]
Step 2 of 4: ketol-acid reductoisomerase (NADP(+)) (EC 1.1.1.86); ketol-acid reductoisomerase [NAD(P)(+)] (EC 1.1.1.383). Genes: ilvC (GCM10011369_02820, A0A8J2U1X5)
  (2R)-2,3-dihydroxy-3-methylbutanoate + NADP(+) = (2S)-2-acetolactate + NADPH + H(+) [RHEA:22068]
  (2R,3R)-2,3-dihydroxy-3-methylpentanoate + NADP(+) = (S)-2-ethyl-2-hydroxy-3-oxobutanoate + NADPH + H(+) [RHEA:13493]
Step 3 of 4: dihydroxy-acid dehydratase (EC 4.2.1.9). Genes: ilvD (GCM10011369_02550, A0A8J2U212)
  (2R)-2,3-dihydroxy-3-methylbutanoate = 3-methyl-2-oxobutanoate + H2O [RHEA:24809]
  (2R,3R)-2,3-dihydroxy-3-methylpentanoate = (S)-3-methyl-2-oxopentanoate + H2O [RHEA:27694]
Step 4 of 4: branched-chain-amino-acid transaminase (EC 2.6.1.42). Genes: ilvE (GCM10011369_02560, A0A8J2XMJ8)
  L-leucine + 2-oxoglutarate = 4-methyl-2-oxopentanoate + L-glutamate [RHEA:18321]
  L-valine + 2-oxoglutarate = 3-methyl-2-oxobutanoate + L-glutamate [RHEA:24813]
  L-isoleucine + 2-oxoglutarate = (S)-3-methyl-2-oxopentanoate + L-glutamate [RHEA:24801]
